Organism: Anaerobranca gottschalkii DSM 13577. Proteins placed by automatic annotation (unreviewed entries).

Member: N-acetylmuramic acid 6-phosphate etherase (EC 4.2.1.126). Genes: murQ (SAMN03080614_102417, A0A1I0AMP7)
  N-acetyl-D-muramate 6-phosphate + H2O = N-acetyl-D-glucosamine 6-phosphate + (R)-lactate [RHEA:26410]

Pathway: N-acetylmuramate degradation (amino-sugar metabolism) in Anaerobranca gottschalkii DSM 13577.
